USP39
Organism: Homo sapiens
Evidence: text mining, prediction, high-throughput screens or automatic expansion of pathway diagrams; not curated as such by hand
Identifier: Q53GS9
Protein name: Ubiquitin carboxyl-terminal hydrolase 39

Text-mined or predicted regulation:
1. Transcription factors without a cited paper, each regulates transcription of USP39: ARID2, CREB3L1, CTCFL, CXXC4, E2F6, GLYR1, HMGN3, KMT2B, MBD1, MXI1, NRF1, RARA, SIX5, SP4, TBP, TERF2, TGIF2, ZBTB33, ZFX, ZHX2, ZNF384 [ReMap, DoRothEA confidence D]; CEBPA, E2F4, ESR1, FOS, FOXA1, GATA2, STAT1, TFAP2C [PAZAR, DoRothEA confidence D]; CTCF [ARACNe-GTEx, PAZAR, DoRothEA confidence D]; E2F1, EGR1, ETS1 [PAZAR, ReMap, DoRothEA confidence B]; HNF4A [HOCOMOCO, JASPAR, PAZAR, DoRothEA confidence C]